Alanine and Aspartate Metabolism in Paramesorhizobium deserti A 3 E
Subsystem of EMBL GEMs Paramesorhizobium deserti A 3 E, a genome-scale metabolic model of Paramesorhizobium deserti A 3 E. It holds 7 reactions and 13 genes.
The model file names no subsystems; reactions are grouped by the subsystem or pathway that their identifiers have in BiGG, VMH, KEGG or MetaCyc, so a group may be only a fragment of its pathway.

- L-Alanine <=> D-Alanine in the cytosol. Alanine racemase (EC 5.1.1.1), encoded by WP_082766172.1.
- D-Alanine + Flavin adenine dinucleotide oxidized + H2O => Flavin adenine dinucleotide reduced + Ammonium + Pyruvate in the cytosol. D-Amino acid dehydrogenase (EC 1.4.99.1), encoded by WP_068880261.1.
- 2-Oxoglutarate + L-Alanine <=> L-Glutamate + Pyruvate in the cytosol. L-alanine transaminase (EC 2.6.1.2), encoded by WP_068881388.1 or WP_068883894.1.
- 2-Oxoglutarate + L-Aspartate <=> L-Glutamate + Oxaloacetate in the cytosol. Aspartate transaminase (EC 2.6.1.1), encoded by WP_068880368.1 or WP_068880655.1 or WP_068881474.1 or WP_068882005.1 or WP_068882328.1.
- L-Asparagine + H2O => L-Aspartate + Ammonium in the cytosol. L-asparaginase (EC 3.5.1.38), encoded by WP_068884507.1.
- L-Aspartate + ATP + L-Glutamine + H2O => AMP + L-Asparagine + L-Glutamate + H+ + Diphosphate in the cytosol. Asparagine synthase (glutamine-hydrolysing) (EC 6.3.5.4), encoded by WP_068879989.1 or WP_068884575.1.
- L-Aspartate + H2O + O2 => Hydrogen peroxide + Ammonium + Oxaloacetate in the cytosol. L-aspartate oxidase (EC 1.4.3.2), encoded by WP_068881092.1.